Pathway: Novobiocin biosynthesis - Nocardioidaceae bacterium TYQ2
KEGG pathway nbt00401
Organism: Nocardioidaceae bacterium TYQ2 (Prokaryotes > Bacteria > Actinomycetota > unclassified Nocardioidaceae)
Derived from the reference map by orthology, which does not show that the pathway is active here.
Class: Metabolism > Biosynthesis of other secondary metabolites

Reactions
* L-Tyrosine <=> 3-(4-Hydroxyphenyl)pyruvate. L-Tyrosine + 2-Oxoglutarate <=> 3-(4-Hydroxyphenyl)pyruvate + L-Glutamate (R00734, EC 2.6.1.1, 2.6.1.9). Catalysed by aspartate aminotransferase: KLP28_05405; histidinol-phosphate aminotransferase: KLP28_02100, hisC (KLP28_05790).
* Prephenate => 3-(4-Hydroxyphenyl)pyruvate. Prephenate + NAD+ <=> 3-(4-Hydroxyphenyl)pyruvate + CO2 + NADH + H+ (R01728, EC 1.3.1.12). Catalysed by prephenate dehydrogenase: KLP28_16890.
